Dimethylallyl diphosphate biosynthesis in Chryseobacterium limigenitum

Class: Isoprenoid biosynthesis. Proteins placed by automatic annotation (unreviewed entries).

Other members. Genes: SAMN05216324_11536 (A0A1K2IUD0)
